Pathway: Histidine metabolism - Vibrio parahaemolyticus UCM-V493
KEGG pathway vph00340
Organism: Vibrio parahaemolyticus UCM-V493 (Prokaryotes > Bacteria > other Gammaproteobacteria > Vibrio)
Projected from a reference pathway through KEGG orthologs, so not all of it need apply to this organism.
Class: Metabolism > Amino acid metabolism

## Histidine biosynthesis, PRPP => histidine (module M00026, complete in this genome)
1) 5-Phospho-alpha-D-ribose 1-diphosphate <=> 1-(5-Phospho-D-ribosyl)-ATP. 1-(5-Phospho-D-ribosyl)-ATP + Diphosphate <=> ATP + 5-Phospho-alpha-D-ribose 1-diphosphate (R01071, EC 2.4.2.17). Catalysed by ATP phosphoribosyltransferase: VPUCM_1215.
2) 1-(5-Phospho-D-ribosyl)-ATP => Phosphoribosyl-AMP. 1-(5-Phospho-D-ribosyl)-ATP + H2O <=> Phosphoribosyl-AMP + Diphosphate (R04035, EC 3.6.1.31). Catalysed by phosphoribosyl-AMP cyclohydrolase / phosphoribosyl-ATP pyrophosphohydrolase: VPUCM_1222.
3) Phosphoribosyl-AMP => 5-(5-Phospho-D-ribosylaminoformimino)-1-(5-phosphoribosyl)-imidazole-4-carboxamide. Phosphoribosyl-AMP + H2O <=> 5-(5-Phospho-D-ribosylaminoformimino)-1-(5-phosphoribosyl)-imidazole-4-carboxamide (R04037, EC 3.5.4.19). Catalysed by phosphoribosyl-AMP cyclohydrolase / phosphoribosyl-ATP pyrophosphohydrolase: VPUCM_1222.
4) 5-(5-Phospho-D-ribosylaminoformimino)-1-(5-phosphoribosyl)-imidazole-4-carboxamide <=> N-(5'-Phospho-D-1'-ribulosylformimino)-5-amino-1-(5''-phospho-D-ribosyl)-4-imidazolecarboxamide (R04640, EC 5.3.1.16). Catalysed by phosphoribosylformimino-5-aminoimidazole carboxamide ribotide isomerase: VPUCM_1220.
5) N-(5'-Phospho-D-1'-ribulosylformimino)-5-amino-1-(5''-phospho-D-ribosyl)-4-imidazolecarboxamide => D-erythro-1-(Imidazol-4-yl)glycerol 3-phosphate. N-(5'-Phospho-D-1'-ribulosylformimino)-5-amino-1-(5''-phospho-D-ribosyl)-4-imidazolecarboxamide + L-Glutamine <=> D-erythro-1-(Imidazol-4-yl)glycerol 3-phosphate + 1-(5'-Phosphoribosyl)-5-amino-4-imidazolecarboxamide + L-Glutamate (R04558, EC 4.3.2.10). Catalysed by imidazole glycerol-phosphate synthase subunit HisF: VPUCM_1221; imidazole glycerol-phosphate synthase subunit HisH: VPUCM_1219.
6) D-erythro-1-(Imidazol-4-yl)glycerol 3-phosphate => 3-(Imidazol-4-yl)-2-oxopropyl phosphate. D-erythro-1-(Imidazol-4-yl)glycerol 3-phosphate <=> 3-(Imidazol-4-yl)-2-oxopropyl phosphate + H2O (R03457, EC 4.2.1.19). Catalysed by imidazoleglycerol-phosphate dehydratase / histidinol-phosphatase: VPUCM_1218.
7) 3-(Imidazol-4-yl)-2-oxopropyl phosphate <=> L-Histidinol phosphate. L-Histidinol phosphate + 2-Oxoglutarate <=> 3-(Imidazol-4-yl)-2-oxopropyl phosphate + L-Glutamate (R03243, EC 2.6.1.9). Catalysed by histidinol-phosphate aminotransferase: VPUCM_1217.
8) L-Histidinol phosphate => L-Histidinol. L-Histidinol phosphate + H2O <=> L-Histidinol + Orthophosphate (R03013, EC 3.1.3.15). Catalysed by imidazoleglycerol-phosphate dehydratase / histidinol-phosphatase: VPUCM_1218.
9) L-Histidinol => L-Histidinal. L-Histidinol + NAD+ <=> L-Histidinal + NADH + H+ (R03012, EC 1.1.1.23). Catalysed by histidinol dehydrogenase: VPUCM_1216.
10) L-Histidinal => L-Histidine. L-Histidinal + H2O + NAD+ <=> L-Histidine + NADH + H+ (R01163, EC 1.1.1.23). Catalysed by histidinol dehydrogenase: VPUCM_1216.

## Histidine degradation, histidine => N-formiminoglutamate => glutamate (module M00045, complete in this genome)
1) L-Histidine => Urocanate. L-Histidine <=> Urocanate + Ammonia (R01168, EC 4.3.1.3). Catalysed by histidine ammonia-lyase: VPUCM_0990, VPUCM_1945.
2) Urocanate => 4-Imidazolone-5-propanoate. 4-Imidazolone-5-propanoate <=> Urocanate + H2O (R02914, EC 4.2.1.49). Catalysed by urocanate hydratase: VPUCM_1944.
3) 4-Imidazolone-5-propanoate => N-Formimino-L-glutamate. 4-Imidazolone-5-propanoate + H2O <=> N-Formimino-L-glutamate (R02288, EC 3.5.2.7). Catalysed by imidazolonepropionase: VPUCM_1942.
4) N-Formimino-L-glutamate => N-Formyl-L-glutamate. Reaction R02286. No gene is listed for this step.
5) N-Formyl-L-glutamate => L-Glutamate. Reaction R00525. No gene is listed for this step.
- Alternative to steps 4-5: N-Formimino-L-glutamate => L-Glutamate. N-Formimino-L-glutamate + H2O <=> L-Glutamate + Formamide (R02285, EC 3.5.3.8). Catalysed by formiminoglutamase: VPUCM_1943.

## Further reactions
- L-Glutamate + L-Cysteine => gamma-L-Glutamyl-L-cysteine. ATP + L-Glutamate + L-Cysteine <=> ADP + Orthophosphate + gamma-L-Glutamyl-L-cysteine (R00894, EC 6.3.2.2). Catalysed by glutamate---cysteine ligase: VPUCM_2625.

## Modules complete in this genome
- Histidine biosynthesis, PRPP => histidine (M00026)
- Histidine degradation, histidine => N-formiminoglutamate => glutamate (M00045)
